Ribosome - Borreliella americana
KEGG pathway bame03010
Organism: Borreliella americana (Prokaryotes > Bacteria > Spirochaetota > Borreliella)
Derived from the reference map by orthology, which does not show that the pathway is active here.
Class: Genetic Information Processing > Translation

## Genes
  QIA01_02100: 16S ribosomal RNA [K01977]
  QIA01_02065: 23S ribosomal RNA [K01980]
  QIA01_02075: 23S ribosomal RNA [K01980]
  rrf (QIA01_02060): 5S ribosomal RNA [K01985]
  rrf (QIA01_02070): 5S ribosomal RNA [K01985]
  QIA01_00625: 30S ribosomal protein S1 [K02945]
  rpsB (QIA01_00605): 30S ribosomal protein S2 [K02967]
  rpsC (QIA01_02410): 30S ribosomal protein S3 [K02982]
  rpsD (QIA01_03075): 30S ribosomal protein S4 [K02986]
  rpsE (QIA01_02465): 30S ribosomal protein S5 [K02988]
  rpsF (QIA01_00565): 30S ribosomal protein S6 [K02990]
  rpsG (QIA01_01885): 30S ribosomal protein S7 [K02992]
  rpsH (QIA01_02450): 30S ribosomal protein S8 [K02994]
  rpsI (QIA01_01655): 30S ribosomal protein S9 [K02996]
  rpsJ (QIA01_02375): 30S ribosomal protein S10 [K02946]
  rpsK (QIA01_02495): 30S ribosomal protein S11 [K02948]
  rpsL (QIA01_01890): 30S ribosomal protein S12 [K02950]
  rpsM (QIA01_02490): 30S ribosomal protein S13 [K02952]
  QIA01_02445: type Z 30S ribosomal protein S14 [K02954]
  rpsO (QIA01_04055): 30S ribosomal protein S15 [K02956]
  rpsP (QIA01_03495): 30S ribosomal protein S16 [K02959]
  rpsQ (QIA01_02425): 30S ribosomal protein S17 [K02961]
  rpsR (QIA01_00555): 30S ribosomal protein S18 [K02963]
  rpsS (QIA01_02400): 30S ribosomal protein S19 [K02965]
  rpsT (QIA01_01150): 30S ribosomal protein S20 [K02968]
  rpsU (QIA01_01265): 30S ribosomal protein S21 [K02970]
  rplA (QIA01_01915): 50S ribosomal protein L1 [K02863]
  rplB (QIA01_02395): 50S ribosomal protein L2 [K02886]
  rplC (QIA01_02380): 50S ribosomal protein L3 [K02906]
  rplD (QIA01_02385): 50S ribosomal protein L4 [K02926]
  rplE (QIA01_02440): 50S ribosomal protein L5 [K02931]
  rplF (QIA01_02455): 50S ribosomal protein L6 [K02933]
  rplI (QIA01_00550): 50S ribosomal protein L9 [K02939]
  rplJ (QIA01_01910): 50S ribosomal protein L10 [K02864]
  rplK (QIA01_01920): 50S ribosomal protein L11 [K02867]
  rplL (QIA01_01905): 50S ribosomal protein L7/L12 [K02935]
  rplM (QIA01_01660): 50S ribosomal protein L13 [K02871]
  rplN (QIA01_02430): 50S ribosomal protein L14 [K02874]
  rplO (QIA01_02475): 50S ribosomal protein L15 [K02876]
  rplP (QIA01_02415): 50S ribosomal protein L16 [K02878]
  rplQ (QIA01_02505): 50S ribosomal protein L17 [K02879]
  rplR (QIA01_02460): 50S ribosomal protein L18 [K02881]
  rplS (QIA01_03515): 50S ribosomal protein L19 [K02884]
  rplT (QIA01_00915): 50S ribosomal protein L20 [K02887]
  rplU (QIA01_03920): 50S ribosomal protein L21 [K02888]
  rplV (QIA01_02405): 50S ribosomal protein L22 [K02890]
  rplW (QIA01_02390): 50S ribosomal protein L23 [K02892]
  rplX (QIA01_02435): 50S ribosomal protein L24 [K02895]
  QIA01_03965: 50S ribosomal protein L25/general stress protein Ctc [K02897]
  rpmA (QIA01_03930): 50S ribosomal protein L27 [K02899]
  rpmB (QIA01_01715): 50S ribosomal protein L28 [K02902]
  rpmC (QIA01_02420): 50S ribosomal protein L29 [K02904]
  rpmD (QIA01_02470): 50S ribosomal protein L30 [K02907]
  QIA01_01130: type B 50S ribosomal protein L31 [K02909]
  rpmF (QIA01_03530): 50S ribosomal protein L32 [K02911]
  rpmG (QIA01_01940): 50S ribosomal protein L33 [K02913]
  rpmH (QIA01_02170): 50S ribosomal protein L34 [K02914]
  rpmI (QIA01_00920): 50S ribosomal protein L35 [K02916]
  rpmJ (QIA01_02485): 50S ribosomal protein L36 [K02919]
